# Glyoxylate and dicarboxylate metabolism - Actinomadura citrea
KEGG pathway acir00630
Organism: Actinomadura citrea (Prokaryotes > Bacteria > Actinomycetota > Actinomadura)
Projected from a reference pathway through KEGG orthologs, so not all of it need apply to this organism.
Class: Metabolism > Carbohydrate metabolism

Glyoxylate cycle (module M00012, complete in this genome):
1. Acetyl-CoA + Oxaloacetate <=> Citrate. Citrate + CoA <=> Acetyl-CoA + H2O + Oxaloacetate (R00351, EC 2.3.3.1). Catalysed by citrate synthase: OG979_00245, OG979_12395, OG979_31850.
2. Citrate <=> cis-Aconitate. Citrate <=> cis-Aconitate + H2O (R01325, EC 4.2.1.3). Catalysed by aconitate hydratase A / 2-methylisocitrate dehydratase: OG979_31100.
3. cis-Aconitate <=> Isocitrate. Isocitrate <=> cis-Aconitate + H2O (R01900, EC 4.2.1.3). Catalysed by aconitate hydratase A / 2-methylisocitrate dehydratase: OG979_31100.
4. Isocitrate => Glyoxylate. Isocitrate <=> Succinate + Glyoxylate (R00479, EC 4.1.3.1). Catalysed by isocitrate/methylisocitrate lyase: aceA (OG979_40810).
5. Acetyl-CoA + Glyoxylate <=> (S)-Malate. (S)-Malate + CoA <=> Acetyl-CoA + H2O + Glyoxylate (R00472, EC 2.3.3.9). Catalysed by malate synthase: aceB (OG979_05790).
6. (S)-Malate <=> Oxaloacetate. (S)-Malate + NAD+ <=> Oxaloacetate + NADH + H+ (R00342, EC 1.1.1.37). Catalysed by malate dehydrogenase: OG979_23440.

Propanoyl-CoA metabolism, propanoyl-CoA => succinyl-CoA (module M00741, partly present):
1. Propanoyl-CoA => (S)-Methylmalonyl-CoA. ATP + Propanoyl-CoA + HCO3- <=> ADP + Orthophosphate + (S)-Methylmalonyl-CoA (R01859, EC 6.4.1.3). Catalysed by acetyl-CoA/propionyl-CoA/long-chain acyl-CoA carboxylase, biotin carboxylase, biotin carboxyl carrier protein: OG979_23600, OG979_36270; propionyl-CoA/long-chain acyl-CoA carboxylase carboxyl transferase subunit: OG979_23705.
2. (S)-Methylmalonyl-CoA => (R)-Methylmalonyl-CoA. (R)-Methylmalonyl-CoA <=> (S)-Methylmalonyl-CoA (R02765, EC 5.1.99.1). Catalysed by methylmalonyl-CoA/ethylmalonyl-CoA epimerase: mce (OG979_25495).
3. (R)-Methylmalonyl-CoA <=> Succinyl-CoA (R00833, EC 5.4.99.2). Catalysed by methylmalonyl-CoA mutase: scpA (OG979_40960), OG979_40965.

Further reactions:
  Acetyl-CoA => Acetoacetyl-CoA. 2 Acetyl-CoA <=> CoA + Acetoacetyl-CoA (R00238, EC 2.3.1.9). Catalysed by acetyl-CoA C-acetyltransferase: OG979_10865, OG979_16650, OG979_24580, OG979_25500.
  (2S)-Ethylmalonyl-CoA <=> (2R)-Ethylmalonyl-CoA (R09979, EC 5.1.99.1). Catalysed by methylmalonyl-CoA/ethylmalonyl-CoA epimerase: mce.
  D-Ribulose 1,5-bisphosphate => 2-Phosphoglycolate + 3-Phospho-D-glycerate. D-Ribulose 1,5-bisphosphate + Oxygen <=> 3-Phospho-D-glycerate + 2-Phosphoglycolate (R03140, EC 4.1.1.39). Catalysed by ribulose-bisphosphate carboxylase large chain: OG979_30085; ribulose-bisphosphate carboxylase small chain: OG979_30090.
  2-Phosphoglycolate => Glycolate. 2-Phosphoglycolate + H2O <=> Glycolate + Orthophosphate (R01334, EC 3.1.3.18). Catalysed by phosphoglycolate phosphatase: OG979_12580.
  Glycolate + Oxygen <=> Glyoxylate + Hydrogen peroxide (R00475, EC 1.1.3.15). Catalysed by glycolate dehydrogenase FAD-linked subunit: OG979_05795; glycolate dehydrogenase FAD-binding subunit: OG979_05800; glycolate dehydrogenase iron-sulfur subunit: OG979_05805.
  Hydrogen peroxide => Oxygen. 2 Hydrogen peroxide <=> Oxygen + 2 H2O (R00009, EC 1.11.1.6). Catalysed by catalase: OG979_03045.
  Glyoxylate + L-Glutamate => 2-Oxoglutarate + Glycine. Glycine + 2-Oxoglutarate <=> Glyoxylate + L-Glutamate (R00372, EC 2.6.1.-). Catalysed by 2-aminoadipate transaminase: OG979_18420.
  Glyoxylate => Glycine. L-Alanine + Glyoxylate <=> Pyruvate + Glycine (R00369, EC 2.6.1.-). Catalysed by 2-aminoadipate transaminase: OG979_18420.
  Glycine => L-Serine. 5,10-Methylenetetrahydrofolate + Glycine + H2O <=> Tetrahydrofolate + L-Serine (R00945, EC 2.1.2.1). Catalysed by glycine hydroxymethyltransferase: OG979_25800, OG979_36960.
  Glycine => Ammonia. Glycine + Tetrahydrofolate + NAD+ <=> 5,10-Methylenetetrahydrofolate + Ammonia + CO2 + NADH + H+ (R01221, EC 1.4.1.27). Catalysed by glycine cleavage system P protein (glycine dehydrogenase): gcvP (OG979_39695); glycine cleavage system P protein (glycine dehydrogenase) subunit 1: gcvPA (OG979_01020), gcvPA (OG979_28580); glycine cleavage system P protein (glycine dehydrogenase) subunit 2: gcvPB (OG979_28575); dihydrolipoyl dehydrogenase: lpdA (OG979_04835), lpdA (OG979_26155); glycine cleavage system T protein (aminomethyltransferase): gcvT (OG979_25810); glycine cleavage system H protein: gcvH (OG979_25805).
  Formate <=> CO2. Formate + NAD+ <=> H+ + CO2 + NADH (R00519, EC 1.17.1.9). Catalysed by formate dehydrogenase major subunit: OG979_28395; formate dehydrogenase iron-sulfur subunit: OG979_34090.
  2-Oxoglutarate + Glyoxylate => 2-Hydroxy-3-oxoadipate. 2-Hydroxy-3-oxoadipate + CO2 <=> 2-Oxoglutarate + Glyoxylate (R00474, EC 2.2.1.5). Catalysed by multifunctional 2-oxoglutarate metabolism enzyme: OG979_08115.
  Glycolate => Glyoxylate. Glycolate + Acceptor <=> Glyoxylate + Reduced acceptor (R00476, EC 1.1.99.14). Catalysed by glycolate dehydrogenase FAD-linked subunit: OG979_05795; glycolate dehydrogenase FAD-binding subunit: OG979_05800; glycolate dehydrogenase iron-sulfur subunit: OG979_05805.
  L-Glutamate => L-Glutamine. ATP + L-Glutamate + Ammonia <=> ADP + Orthophosphate + L-Glutamine (R00253, EC 6.3.1.2). Catalysed by glutamine synthetase: glnA (OG979_04880), OG979_04940, OG979_30170, OG979_33440.
  D-Glycerate <=> 2-Hydroxy-3-oxopropanoate. D-Glycerate + NAD+ <=> 2-Hydroxy-3-oxopropanoate + NADH + H+ (R01745, EC 1.1.1.60). Catalysed by 2-hydroxy-3-oxopropionate reductase: OG979_07130.
  D-Glycerate <=> 2-Hydroxy-3-oxopropanoate. D-Glycerate + NADP+ <=> 2-Hydroxy-3-oxopropanoate + NADPH + H+ (R01747, EC 1.1.1.60). Catalysed by 2-hydroxy-3-oxopropionate reductase: OG979_07130.
  D-Glycerate => 2-Phospho-D-glycerate. D-Glycerate + ATP <=> 2-Phospho-D-glycerate + ADP (R08572, EC 2.7.1.165). Catalysed by glycerate 2-kinase: OG979_05120, OG979_37385.
  Acetate => Acetyl-CoA. ATP + Acetate + CoA <=> AMP + Diphosphate + Acetyl-CoA (R00235, EC 6.2.1.1). Catalysed by acetyl-CoA synthetase: acs (OG979_19355), OG979_19890.
  4-Hydroxy-2-oxoglutarate <=> Pyruvate + Glyoxylate (R00470, EC 4.1.3.42). Catalysed by 2-dehydro-3-deoxyphosphogluconate aldolase / (4S)-4-hydroxy-2-oxoglutarate aldolase: eda (OG979_31025).
  N-Formylderivatives => Formate. 10-Formyltetrahydrofolate + H2O <=> Formate + Tetrahydrofolate (R00944, EC 3.5.1.10). Catalysed by formyltetrahydrofolate deformylase: purU (OG979_25730).

Compounds on the reference map, across all species:
Oxygen; CO2; Ammonia; Pyruvate; Acetyl-CoA; L-Glutamate; 2-Oxoglutarate; Hydrogen peroxide; Acetate; Oxaloacetate; Glycine; Succinate; Glyoxylate; L-Aspartate; Formate; L-Glutamine; L-Serine; Succinyl-CoA; Propanoyl-CoA; Glycerone phosphate; Butanoyl-CoA; (S)-Malate; Citrate; Glycolate; Hydroxypyruvate; 3-Phospho-D-glycerate; Oxalate; D-Glycerate; Glycolaldehyde; Isocitrate; Oxalyl-CoA; Acetoacetyl-CoA; cis-Aconitate; meso-Tartaric acid; 2-Phospho-D-glycerate; (S)-Methylmalonyl-CoA; Formyl-CoA; Crotonoyl-CoA; Pentanoyl-CoA; (R,R)-Tartaric acid; Dihydroxyfumarate; 2-Phosphoglycolate; 4-Hydroxy-2-oxoglutarate; 2-Hydroxy-3-oxopropanoate; D-Ribulose 1,5-bisphosphate; (R)-Methylmalonyl-CoA; Ethylene glycol; Mesaconate; 3-Ethylmalate; 3-Oxalomalate; 3-Propylmalate; Formyl phosphate; 2-Hydroxy-3-oxoadipate; 2-Hydroxy-3-oxosuccinate; trans-2,3-Epoxysuccinate; (R)-3-Hydroxybutanoyl-CoA; L-threo-3-Methylaspartate; L-Malyl-CoA; Iminoaspartate; L-erythro-3-Methylmalyl-CoA; 2-Methylfumaryl-CoA; N-Formylderivatives; (2S)-Ethylmalonyl-CoA; (2S)-Methylsuccinyl-CoA; D-erythro-3-Hydroxyaspartate; (2R)-Ethylmalonyl-CoA; D-Ribulose 1-phosphate

Modules complete in this genome:
  Glyoxylate cycle (M00012)
  Glycine cleavage system (M00621)

Related pathways:
  Glycolysis / Gluconeogenesis; Citrate cycle (TCA cycle); Pentose phosphate pathway; Ascorbate and aldarate metabolism; Fatty acid degradation; Purine metabolism; Alanine, aspartate and glutamate metabolism; Glycine, serine and threonine metabolism; Cysteine and methionine metabolism; Pyruvate metabolism; Carbon fixation by Calvin cycle; Vitamin B6 metabolism; Nitrogen metabolism
